Organism: Mycobacterium seoulense. Proteins placed by automatic annotation (unreviewed entries).

Sub-pathway: AMP from ADP
Step 1 of 1: adenylate kinase (EC 2.7.4.3). Genes: adk (MSEO_48850, A0A7I7P683)
  AMP + ATP = 2 ADP [RHEA:12973]

Sub-pathway: AMP from adenine
Step 1 of 1: adenine phosphoribosyltransferase (EC 2.4.2.7). Genes: apt (MSEO_07850, A0A7I7NUB8)
  AMP + diphosphate = 5-phospho-alpha-D-ribose 1-diphosphate + adenine [RHEA:16609]

Pathway: AMP biosynthesis via salvage pathway (purine metabolism) in Mycobacterium seoulense.
